NAD(+) biosynthesis in Pedobacter cryoconitis

Class: Cofactor biosynthesis. Proteins placed by automatic annotation (unreviewed entries).

Sub-pathway: iminoaspartate from L-aspartate (oxidase route)
Step 1 of 1: L-aspartate oxidase (EC 1.4.3.16). Genes: AY601_4213 (A0A127VIH0)
  L-aspartate + O2 = iminosuccinate + H2O2 [RHEA:25876]

Sub-pathway: nicotinate D-ribonucleotide from nicotinate
Step 1 of 1: nicotinate phosphoribosyltransferase (EC 6.3.4.21). Genes: pncB (AY601_0290, A0A127V7F0)
  5-phospho-alpha-D-ribose 1-diphosphate + nicotinate + ATP + H2O = nicotinate beta-D-ribonucleotide + ADP + phosphate + diphosphate [RHEA:36163]

Sub-pathway: quinolinate from L-kynurenine
Step 2 of 3: kynureninase (EC 3.7.1.3). Genes: kynU (AY601_0902, A0A127V934)
  L-kynurenine + H2O = anthranilate + L-alanine + H(+) [RHEA:16813]
  3-hydroxy-L-kynurenine + H2O = 3-hydroxyanthranilate + L-alanine + H(+) [RHEA:25143]

Sub-pathway: quinolinate from iminoaspartate
Step 1 of 1: quinolinate synthase (EC 2.5.1.72). Genes: nadA (AY601_4211, A0A127VIE7)
  iminosuccinate + dihydroxyacetone phosphate = quinolinate + phosphate + 2 H2O + H(+) [RHEA:25888]

Sub-pathway: nicotinate D-ribonucleotide from quinolinate
Step 1 of 1: nicotinate-nucleotide diphosphorylase (carboxylating) (EC 2.4.2.19). Genes: AY601_3289 (A0A127VFW0)
  nicotinate beta-D-ribonucleotide + CO2 + diphosphate = quinolinate + 5-phospho-alpha-D-ribose 1-diphosphate + 2 H(+) [RHEA:12733]

Sub-pathway: deamido-NAD(+) from nicotinate D-ribonucleotide
Step 1 of 1: nicotinate-nucleotide adenylyltransferase (EC 2.7.7.18). Genes: nadD (AY601_4319, A0A127VIK8)
  nicotinate beta-D-ribonucleotide + ATP + H(+) = deamido-NAD(+) + diphosphate [RHEA:22860]

Sub-pathway: NAD(+) from deamido-NAD(+) (L-Gln route)
Step 1 of 1: NAD(+) synthase (glutamine-hydrolyzing) (EC 6.3.5.1). Genes: nadE (AY601_3773, A0A127VGZ7)
  deamido-NAD(+) + L-glutamine + ATP + H2O = L-glutamate + AMP + diphosphate + NAD(+) + H(+) [RHEA:24384]
